Protein homeostasis > ubiquitin-proteasome system > ubiquitin-fold protein conjugation > Cullin-based ubiquitylation complexes > CUL3-BTB E3 ubiquitin ligase complexes > BTB/POZ substrate adaptor activities > substrate adaptor (NCL/NCH)
Lupinus albus, MapMan bin assignment (PLAZA 5.0)

Identifier: 19.2.2.8.2.2.9
Parent bin: Protein homeostasis > ubiquitin-proteasome system > ubiquitin-fold protein conjugation > Cullin-based ubiquitylation complexes > CUL3-BTB E3 ubiquitin ligase complexes > BTB/POZ substrate adaptor activities

Genes assigned to this bin (3):
- Lalb_Chr05g0213561
- Lalb_Chr09g0323521
- Lalb_Chr16g0389161
